Tetrahydrofolate interconversion in Kribbella shirazensis

Class: One-carbon metabolism. Proteins placed by automatic annotation (unreviewed entries).

Member: glycine hydroxymethyltransferase (EC 2.1.2.1). Genes: glyA (BJY22_005650, A0A7X5VGW8)
  (6R)-5,10-methylene-5,6,7,8-tetrahydrofolate + glycine + H2O = (6S)-5,6,7,8-tetrahydrofolate + L-serine [RHEA:15481]
Member: methylenetetrahydrofolate reductase (NADH) (EC 1.5.1.54); methylenetetrahydrofolate reductase [NAD(P)H] (EC 1.5.1.20). Genes: BJY22_002066 (A0A7X5V821), BJY22_006204 (A0A7X5VH92)
  (6S)-5-methyl-5,6,7,8-tetrahydrofolate + NAD(+) = (6R)-5,10-methylene-5,6,7,8-tetrahydrofolate + NADH + H(+) [RHEA:19821]
Member: methylenetetrahydrofolate dehydrogenase (NADP(+)) (EC 1.5.1.5); methenyltetrahydrofolate cyclohydrolase (EC 3.5.4.9). Genes: folD (BJY22_005091, A0A7X6A3I4)
  (6R)-5,10-methylene-5,6,7,8-tetrahydrofolate + NADP(+) = (6R)-5,10-methenyltetrahydrofolate + NADPH [RHEA:22812]
  (6R)-5,10-methenyltetrahydrofolate + H2O = (6R)-10-formyltetrahydrofolate + H(+) [RHEA:23700]
Member: methenyltetrahydrofolate cyclohydrolase (EC 3.5.4.9); methylenetetrahydrofolate dehydrogenase (NADP(+)) (EC 1.5.1.5). Genes: folD (BJY22_008076, A0A7X6A6H9)
  (6R)-5,10-methenyltetrahydrofolate + H2O = (6R)-10-formyltetrahydrofolate + H(+) [RHEA:23700]
  (6R)-5,10-methylene-5,6,7,8-tetrahydrofolate + NADP(+) = (6R)-5,10-methenyltetrahydrofolate + NADPH [RHEA:22812]
